Peptidoglycan biosynthesis in Pyrobaculum arsenaticum (strain DSM 13514 / JCM 11321)
Subsystem of Path2Models BMID000000141621, a genome-scale metabolic model of Pyrobaculum arsenaticum (strain DSM 13514 / JCM 11321). It holds 1 reaction and 1 gene.
The model assigns no subsystems; reactions are grouped by the KEGG pathway of their KEGG reaction, so a group may be only a fragment of its pathway. Arrows are two-way because the pipeline did not curate directions.

reaction | equation | compartment | EC | gene rule | PMID
undecaprenyl-diphosphate phosphohydrolase | H2O + Undecaprenyl diphosphate ⇌ H(+) + ditrans,octacis-undecaprenyl phosphate + phosphate | intracellular | 3.6.1.27 | MetaCyc_GHGQ_2278_MONOMER | -